# Malassezia psittaci CBS 14136

Carbohydrate-active enzymes of this genome, by CAZy family (locus or protein name [GenBank protein]).
Taxonomy ID: 1821823
Lineage: cellular organisms; Eukaryota; Opisthokonta; Fungi; Dikarya; Basidiomycota; Ustilaginomycotina; Malasseziomycetes; Malasseziales; Malasseziaceae; Malassezia
Glycoside Hydrolases (GH) in 24 proteins; GlycosylTransferases (GT) in 39 proteins; Polysaccharide Lyases (PL) in 1 proteins; Carbohydrate Esterases (CE) in 6 proteins; Auxiliary Activitys (AA) in 9 proteins; Carbohydrate-Binding Modules (CBM) in 1 proteins

GH5 (5): MPSI1_002465 (fragment) [WFD43801.1]; MPSI1_002938 [WFD44272.1]; MPSI1_003201 [WFD44533.1]; MPSI1_003199 [WFD44531.1]; MPSI1_002692 [WFD44027.1]
GH8 (1): MPSI1_002410 (fragment) [WFD43746.1]
GH16 (6): MPSI1_001636 [WFD42985.1]; MPSI1_000272 [WFD41641.1]; MPSI1_003964 [WFD45282.1]; MPSI1_001939 (fragment) [WFD43278.1]; MPSI1_002404 [WFD43740.1]; MPSI1_000494 [WFD41858.1]
GH18 (1): MPSI1_000755 [WFD42117.1]
GH31 (1): MPSI1_002916 (Rot2) [WFD44250.1]
GH37 (1): MPSI1_002887 (Nth1) [WFD44221.1]
GH43 (1): MPSI1_003948 [WFD45266.1]
GH47 (1): MPSI1_004053 [WFD45371.1]
GH47+GT20 (1): MPSI1_001564 (fragment) [WFD42913.1]
GH55 (1): MPSI1_001525 (fragment) [WFD42875.1]
GH63 (1): MPSI1_000722 (Cwh41) [WFD42084.1]
GH85 (1): MPSI1_001015 (fragment) [WFD42373.1]
GH128 (2): MPSI1_000213 [WFD41582.1]; MPSI1_001787 (Mcl1) [WFD43134.1]
GHnc (1): MPSI1_001263 [WFD42617.1]
GT1 (2): MPSI1_004001 (fragment) [WFD45319.1]; MPSI1_004052 (Alg13) (fragment) [WFD45370.1]
GT2 (9): MPSI1_001082 (Chs3_2) [WFD42437.1]; MPSI1_000105 (Chs3_1) [WFD41476.1]; MPSI1_001827 [WFD43173.1]; MPSI1_000843 (Chs4_1) [WFD42203.1]; MPSI1_001133 [WFD42488.1]; MPSI1_000101 (Alg5) [WFD41473.1]; MPSI1_003328 (Dpm1) [WFD44658.1]; MPSI1_002771 (Chs1) [WFD44106.1]; MPSI1_001695 [WFD43044.1]
GT4 (4): MPSI1_001289 (fragment) [WFD42642.1]; MPSI1_003457 (Spt14) [WFD44786.1]; MPSI1_000706 [WFD42068.1]; MPSI1_000809 (Alg11) [WFD42170.1]
GT8 (1): MPSI1_002144 (fragment) [WFD43482.1]
GT15 (2): MPSI1_002575 [WFD43910.1]; MPSI1_003398 (fragment) [WFD44728.1]
GT20 (2): MPSI1_003225 (fragment) [WFD44557.1]; MPSI1_001280 [WFD42634.1]
GT21 (1): MPSI1_001214 (Hsx11) (fragment) [WFD42568.1]
GT24 (1): MPSI1_003042 (Kre5) (fragment) [WFD44374.1]
GT31 (1): MPSI1_001634 (fragment) [WFD42983.1]
GT32 (1): MPSI1_000257 [WFD41626.1]
GT33 (1): MPSI1_001865 (Alg1) [WFD43210.1]
GT39 (3): MPSI1_002304 (Pmt4) [WFD43641.1]; MPSI1_003191 (Pmt2) [WFD44523.1]; MPSI1_002566 (Pmt1) [WFD43901.1]
GT41 (1): MPSI1_003336 (fragment) [WFD44666.1]
GT48 (1): MPSI1_000346 (Gsl2) [WFD41710.1]
GT50 (1): MPSI1_003772 (Gpi14) (fragment) [WFD45095.1]
GT57 (2): MPSI1_000253 (Alg8) [WFD41622.1]; MPSI1_002606 (Alg6) (fragment) [WFD43941.1]
GT58 (1): MPSI1_003156 (Alg3_2) (fragment) [WFD44488.1]
GT59 (1): MPSI1_002599 (Alg10) (fragment) [WFD43934.1]
GT66 (1): MPSI1_001027 (Stt3) [WFD42385.1]
GT69 (1): MPSI1_002179 [WFD43517.1]
GT76 (1): MPSI1_002830 (Gpi18) (fragment) [WFD44164.1]
PL35 (1): MPSI1_001248 [WFD42602.1]
CE4 (6): MPSI1_003013 [WFD44345.1]; MPSI1_003008 [WFD44341.1]; MPSI1_002283 (fragment) [WFD43620.1]; MPSI1_003692 [WFD45016.1]; MPSI1_003144 [WFD44476.1]; MPSI1_003143 [WFD44475.1]
AA1 (1): MPSI1_000004 [WFD41378.1]
AA2 (2): MPSI1_000948 (Ccp1) [WFD42306.1]; MPSI1_001116 (Ccp2) [WFD42471.1]
AA3 (3): MPSI1_001986 [WFD43325.1]; MPSI1_002695 [WFD44030.1]; MPSI1_002694 [WFD44029.1]
AA5 (2): MPSI1_001091 [WFD42446.1]; MPSI1_000534 [WFD41897.1]
AAnc (1): MPSI1_002303 [WFD43640.1]
CBM48 (1): MPSI1_003797 [WFD45120.1]